Organism: Secale cereale
Source: MapMan bin assignment (PLAZA 5.0)

Protein factor (1):
GWHGASIY033762

Protein factor (4):
GWHGASIY006037, GWHGASIY011398, GWHGASIY037420, GWHGASIY037423

Protein factor (3):
GWHGASIY025709 GWHGASIY021908 GWHGASIY021906

Protein factor (1):
GWHGASIY022784

MapMan bin: RNA processing > pre-mRNA splicing > U2-type-intron-specific major spliceosome > U4/U6 U5 small nuclear ribonucleoprotein particle (snRNP)
Identifier: 16.2.1.5
Parent bin: RNA processing > pre-mRNA splicing > U2-type-intron-specific major spliceosome
Child terms with annotated genes: RNA processing > pre-mRNA splicing > U2-type-intron-specific major spliceosome > U4/U6 U5 small nuclear ribonucleoprotein particle (snRNP) > protein factor (snRNP27) (1); RNA processing > pre-mRNA splicing > U2-type-intron-specific major spliceosome > U4/U6 U5 small nuclear ribonucleoprotein particle (snRNP) > protein factor (SNU23) (4); RNA processing > pre-mRNA splicing > U2-type-intron-specific major spliceosome > U4/U6 U5 small nuclear ribonucleoprotein particle (snRNP) > protein factor (PRPF3) (3); RNA processing > pre-mRNA splicing > U2-type-intron-specific major spliceosome > U4/U6 U5 small nuclear ribonucleoprotein particle (snRNP) > protein factor (USP39) (1)
